Nucleotide excision repair - Candidatus Fukatsuia symbiotica
KEGG pathway fsm03420
Organism: Candidatus Fukatsuia symbiotica (Prokaryotes > Bacteria > Enterobacteria > Fukatsuia)
Projected from a reference pathway through KEGG orthologs, so not all of it need apply to this organism.
Class: Genetic Information Processing > Replication and repair

Nucleotide excision repair (NER) is a mechanism to recognize and repair bulky DNA damage caused by compounds, environmental carcinogens, and exposure to UV-light. In humans hereditary defects in the NER pathway are linked to at least three diseases: xeroderma pigmentosum (XP), Cockayne syndrome (CS), and trichothiodystrophy (TTD). The repair of damaged DNA involves at least 30 polypeptides within two different sub-pathways of NER known as transcription-coupled repair (TCR-NER) and global genome repair (GGR-NER). TCR refers to the expedited repair of lesions located in the actively transcribed strand of genes by RNA polymerase II (RNAP II). In GGR-NER the first step of damage recognition involves XPC-hHR23B complex together with XPE complex (in prokaryotes, uvrAB complex). The following steps of GGR-NER and TCR-NER are similar.

Genes
- CCS41_07855: transcription-repair coupling factor [K03723; EC 5.6.2.4]
- CCS41_03740: excinuclease ABC subunit B [K03702]
- CCS41_01310: DNA helicase II [K03657; EC 5.6.2.4]
- CCS41_04920: DNA ligase (NAD(+)) LigA [K01972; EC 6.5.1.2]
